Coenzyme A biosynthesis in Thermodesulforhabdus norvegica

Class: Cofactor biosynthesis. Proteins placed by automatic annotation (unreviewed entries).

Sub-pathway: CoA from (R)-pantothenate
Step 1 of 5: pantothenate kinase (EC 2.7.1.33). Genes: coaX (SAMN05660836_01636, A0A1I4U4M3)
  (R)-pantothenate + ATP = (R)-4'-phosphopantothenate + ADP + H(+) [RHEA:16373]
Step 3 of 5: phosphopantothenoylcysteine decarboxylase (EC 4.1.1.36); phosphopantothenate--cysteine ligase (CTP) (EC 6.3.2.5). Genes: coaBC (SAMN05660836_02284, A0A1I4VFZ4)
  N-[(R)-4-phosphopantothenoyl]-L-cysteine + H(+) = (R)-4'-phosphopantetheine + CO2 [RHEA:16793]
  (R)-4'-phosphopantothenate + L-cysteine + CTP = N-[(R)-4-phosphopantothenoyl]-L-cysteine + CMP + diphosphate + H(+) [RHEA:19397]
Step 4 of 5: pantetheine-phosphate adenylyltransferase (EC 2.7.7.3). Genes: coaD (SAMN05660836_00653, A0A1I4RJK5)
  (R)-4'-phosphopantetheine + ATP + H(+) = 3'-dephospho-CoA + diphosphate [RHEA:19801]
Step 5 of 5: dephospho-CoA kinase (EC 2.7.1.24). Genes: coaE (SAMN05660836_00227, A0A1I4QVA5)
  3'-dephospho-CoA + ATP = ADP + CoA + H(+) [RHEA:18245]
